Hydrolases: acting on carbon-phosphorus bonds (EC 3.11) in the metabolic network rhea_BORPE of Bordetella pertussis (strain Tohama I / ATCC BAA-589 / NCTC 13251)

- phosphonoacetaldehyde hydrolase: H(+) + acetaldehyde + phosphate <=> phosphonoacetaldehyde + H2O [generic compartment 1]. Genes: BP2275. EC 3.11.1.1
